Protein modification > phosphorylation > protein serine/threonine phosphatase superfamily > PPP Fe-Zn-dependent phosphatase families > PP4-class phosphatase complex > catalytic component PPX
Lotus japonicus, MapMan bin assignment (MapMan store resource 543)

Identifier: 18.4.25.1.3.1
Parent bin: Protein modification > phosphorylation > protein serine/threonine phosphatase superfamily > PPP Fe-Zn-dependent phosphatase families > PP4-class phosphatase complex

Genes assigned to this bin (1):
- lotjagi1g1v0022900
